L-threonine degradation via oxydo-reductase pathway in Pseudidiomarina atlantica

Class: Amino-acid degradation. Proteins placed by automatic annotation (unreviewed entries).

Sub-pathway: glycine from L-threonine
Step 1 of 2: L-threonine 3-dehydrogenase (EC 1.1.1.103). Genes: tdh (IDAT_11965, A0A094IQ57)
  L-threonine + NAD(+) = (2S)-2-amino-3-oxobutanoate + NADH + H(+) [RHEA:13161]
Step 2 of 2: glycine C-acetyltransferase (EC 2.3.1.29). Genes: kbl (IDAT_11970, A0A094IJT8)
  glycine + acetyl-CoA = (2S)-2-amino-3-oxobutanoate + CoA [RHEA:20736]
